A KEGG organism pathway
Organism: Centruroides vittatus (striped bark scorpion) (Eukaryotes > Animals > other Arthropods > Chelicerates)
Projected from a reference pathway through KEGG orthologs, so not all of it need apply to this organism.
Only part of this genome's gene assignments is listed here.

Reactions
* L-Tyrosine => L-Tyrosyl-tRNA(Tyr). ATP + L-Tyrosine + tRNA(Tyr) <=> AMP + Diphosphate + L-Tyrosyl-tRNA(Tyr) (R02918, EC 6.1.1.1). Catalysed by tyrosyl-tRNA synthetase: TyrRS (136974811), TyrRS-m (136988452).
* L-Alanine => L-Alanyl-tRNA. ATP + L-Alanine + tRNA(Ala) <=> AMP + Diphosphate + L-Alanyl-tRNA (R03038, EC 6.1.1.7). Catalysed by alanyl-tRNA synthetase: AlaRS (136983013), 136985800.
* L-Arginine => L-Arginyl-tRNA(Arg). ATP + L-Arginine + tRNA(Arg) <=> AMP + Diphosphate + L-Arginyl-tRNA(Arg) (R03646, EC 6.1.1.19). Catalysed by arginyl-tRNA synthetase: ArgRS-m (136977832), ArgRS (136987839).
* L-Asparagine => L-Asparaginyl-tRNA(Asn). ATP + L-Asparagine + tRNA(Asn) <=> AMP + Diphosphate + L-Asparaginyl-tRNA(Asn) (R03648, EC 6.1.1.22). Catalysed by asparaginyl-tRNA synthetase: 136985576, AsnRS-m (136988728).
* L-Asparaginyl-tRNA(Asn) => L-Aspartyl-tRNA(Asn). L-Asparaginyl-tRNA(Asn) + L-Glutamate + Orthophosphate + ADP <=> L-Aspartyl-tRNA(Asn) + L-Glutamine + ATP + H2O (R04212, EC 6.3.5.6). Catalysed by aspartyl-tRNA(Asn)/glutamyl-tRNA(Gln) amidotransferase subunit A: GatA (136974803); aspartyl-tRNA(Asn)/glutamyl-tRNA(Gln) amidotransferase subunit B: GatB (136985235); aspartyl-tRNA(Asn)/glutamyl-tRNA(Gln) amidotransferase subunit C: GatC (136980913).
* L-Cysteine => L-Cysteinyl-tRNA(Cys). ATP + L-Cysteine + tRNA(Cys) <=> AMP + Diphosphate + L-Cysteinyl-tRNA(Cys) (R03650, EC 6.1.1.16). Catalysed by cysteinyl-tRNA synthetase: CysRS (136968412), CysRS-m (136988722).
* L-Glutamine => Glutaminyl-tRNA. ATP + L-Glutamine + tRNA(Gln) <=> AMP + Diphosphate + Glutaminyl-tRNA (R03652, EC 6.1.1.18). Catalysed by glutaminyl-tRNA synthetase: GlnRS (136989862).
* Glutaminyl-tRNA => L-Glutamyl-tRNA(Gln). Glutaminyl-tRNA + L-Glutamate + Orthophosphate + ADP <=> L-Glutamyl-tRNA(Gln) + L-Glutamine + ATP + H2O (R03905, EC 6.3.5.7). Catalysed by aspartyl-tRNA(Asn)/glutamyl-tRNA(Gln) amidotransferase subunit A: GatA; aspartyl-tRNA(Asn)/glutamyl-tRNA(Gln) amidotransferase subunit B: GatB; aspartyl-tRNA(Asn)/glutamyl-tRNA(Gln) amidotransferase subunit C: GatC.
* Glycine => Glycyl-tRNA(Gly). ATP + Glycine + tRNA(Gly) <=> AMP + Diphosphate + Glycyl-tRNA(Gly) (R03654, EC 6.1.1.14). Catalysed by glycyl-tRNA synthetase: GlyRS (136974094).
* L-Histidine => L-Histidyl-tRNA(His). ATP + L-Histidine + tRNA(His) <=> AMP + Diphosphate + L-Histidyl-tRNA(His) (R03655, EC 6.1.1.21). Catalysed by histidyl-tRNA synthetase: HisRS (136978909), 136985788.
* L-Isoleucine => L-Isoleucyl-tRNA(Ile). ATP + L-Isoleucine + tRNA(Ile) <=> AMP + Diphosphate + L-Isoleucyl-tRNA(Ile) (R03656, EC 6.1.1.5). Catalysed by isoleucyl-tRNA synthetase: IleRS (136975873), IleRS-m (136980481).
* L-Leucine => L-Leucyl-tRNA. ATP + L-Leucine + tRNA(Leu) <=> AMP + Diphosphate + L-Leucyl-tRNA (R03657, EC 6.1.1.4). Catalysed by leucyl-tRNA synthetase: LeuRS (136987872), LeuRS-m (136990319).
* L-Lysine => L-Lysyl-tRNA. ATP + L-Lysine + tRNA(Lys) <=> AMP + Diphosphate + L-Lysyl-tRNA (R03658, EC 6.1.1.6). Catalysed by lysyl-tRNA synthetase, class II: 136984506, LysRS (136984517).
* L-Methionine => L-Methionyl-tRNA. ATP + L-Methionine + tRNA(Met) <=> AMP + Diphosphate + L-Methionyl-tRNA (R03659, EC 6.1.1.10). Catalysed by methionyl-tRNA synthetase: MetRS-m (136968344), MetRS (136978716).
* L-Methionyl-tRNA + 10-Formyltetrahydrofolate <=> Tetrahydrofolate + N-Formylmethionyl-tRNA (R03940, EC 2.1.2.9). Catalysed by methionyl-tRNA formyltransferase: 136972064.
* L-Phenylalanine => L-Phenylalanyl-tRNA(Phe). ATP + L-Phenylalanine + tRNA(Phe) <=> AMP + Diphosphate + L-Phenylalanyl-tRNA(Phe) (R03660, EC 6.1.1.20). Catalysed by phenylalanyl-tRNA synthetase alpha chain: alpha-PheRS (136969006), PheRS-m (136990262); phenylalanyl-tRNA synthetase beta chain: beta-PheRS (136985410).
* L-Proline => L-Prolyl-tRNA(Pro). ATP + L-Proline + tRNA(Pro) <=> AMP + Diphosphate + L-Prolyl-tRNA(Pro) (R03661, EC 6.1.1.15). Catalysed by prolyl-tRNA synthetase: ProRS-m (136984571); bifunctional glutamyl/prolyl-tRNA synthetase: GluProRS (136980300).
* L-Serine => L-Seryl-tRNA(Ser). ATP + L-Serine + tRNA(Ser) <=> AMP + Diphosphate + L-Seryl-tRNA(Ser) (R03662, EC 6.1.1.11). Catalysed by seryl-tRNA synthetase: SerRS-m (136972595), Slimp (136978666), SerRS (136985838).
* L-Threonine => L-Threonyl-tRNA(Thr). ATP + L-Threonine + tRNA(Thr) <=> AMP + Diphosphate + L-Threonyl-tRNA(Thr) (R03663, EC 6.1.1.3). Catalysed by threonyl-tRNA synthetase: ThrRS (136981931).
* L-Tryptophan => L-Tryptophanyl-tRNA(Trp). ATP + L-Tryptophan + tRNA(Trp) <=> AMP + Diphosphate + L-Tryptophanyl-tRNA(Trp) (R03664, EC 6.1.1.2). Catalysed by tryptophanyl-tRNA synthetase: TrpRS (136969605), TrpRS-m (136977213).
* L-Valine => L-Valyl-tRNA(Val). ATP + L-Valine + tRNA(Val) <=> AMP + Diphosphate + L-Valyl-tRNA(Val) (R03665, EC 6.1.1.9). Catalysed by valyl-tRNA synthetase: 136977810, ValRS (136978194).
* L-Aspartate => L-Aspartyl-tRNA(Asp). tRNA(Asp) + L-Aspartate + ATP <=> L-Aspartyl-tRNA(Asp) + Diphosphate + AMP (R05577, EC 6.1.1.12). Catalysed by aspartyl-tRNA synthetase: AspRS (136984679).
* L-Glutamate => L-Glutamyl-tRNA(Glu). tRNA(Glu) + L-Glutamate + ATP <=> L-Glutamyl-tRNA(Glu) + Diphosphate + AMP (R05578, EC 6.1.1.17). Catalysed by glutamyl-tRNA synthetase: GluRS-m (136988556); bifunctional glutamyl/prolyl-tRNA synthetase: GluProRS.
* L-Serine => L-Seryl-tRNA(Sec). ATP + L-Serine + tRNA(Sec) <=> AMP + Diphosphate + L-Seryl-tRNA(Sec) (R08218, EC 6.1.1.11). Catalysed by seryl-tRNA synthetase: SerRS-m, Slimp, SerRS.
* L-Seryl-tRNA(Sec) => O-Phosphoseryl-tRNA(Sec). L-Seryl-tRNA(Sec) + ATP <=> O-Phosphoseryl-tRNA(Sec) + ADP (R08223, EC 2.7.1.164). Catalysed by O-phosphoseryl-tRNA(Sec) kinase: Pstk (136981308).
* O-Phosphoseryl-tRNA(Sec) => L-Selenocysteinyl-tRNA(Sec). O-Phosphoseryl-tRNA(Sec) + Selenophosphoric acid + H2O <=> L-Selenocysteinyl-tRNA(Sec) + 2 Orthophosphate (R08224, EC 2.9.1.2). Catalysed by O-phospho-L-seryl-tRNASec:L-selenocysteinyl-tRNA synthase: SecS (136972621).

This pathway is Aminoacyl-tRNA biosynthesis - Centruroides vittatus (striped bark scorpion).
KEGG pathway cvs00970
Class: Genetic Information Processing > Translation
